L-proline degradation into L-glutamate in Oryzomonas japonica

Class: Amino-acid degradation. Proteins placed by automatic annotation (unreviewed entries).

Sub-pathway: L-glutamate from L-proline
Step 2 of 2: L-glutamate gamma-semialdehyde dehydrogenase (EC 1.2.1.88). Genes: pruA (F6V25_01265, A0A7J4ZV87)
  L-glutamate 5-semialdehyde + NAD(+) + H2O = L-glutamate + NADH + 2 H(+) [RHEA:30235]
